Taurine and hypotaurine metabolism - Calonectris borealis (Cory's shearwater)
KEGG pathway cbor00430
Organism: Calonectris borealis (Cory's shearwater) (Eukaryotes > Animals > Birds > other Neoaves)
Projected from a reference pathway through KEGG orthologs, so not all of it need apply to this organism.
Only part of this genome's gene assignments is listed here.
Class: Metabolism > Metabolism of other amino acids

## Reactions
* L-Cysteine => 3-Sulfino-L-alanine. L-Cysteine + Oxygen <=> 3-Sulfino-L-alanine (R00893, EC 1.13.11.20). Catalysed by cysteine dioxygenase: CDO1 (142075262).
* L-Cysteate => Taurine. L-Cysteate <=> Taurine + CO2 (R01682, EC 4.1.1.15, 4.1.1.29). Catalysed by glutamate decarboxylase: GAD2 (142079560), GAD1 (142083585); sulfinoalanine decarboxylase / aspartate 1-decarboxylase: GADL1 (142079339).
* Taurine => 5-L-Glutamyl-taurine. (5-L-Glutamyl)-peptide + Taurine <=> Peptide + 5-L-Glutamyl-taurine (R01687, EC 2.3.2.2). Catalysed by gamma-glutamyltranspeptidase / glutathione hydrolase: GGT7 (142089580); gamma-glutamyltranspeptidase / glutathione hydrolase / leukotriene-C4 hydrolase: GGT1 (142090264), GGT5 (142090265).
* Taurine => Taurocholate. Choloyl-CoA + Taurine <=> CoA + Taurocholate (R03720, EC 2.3.1.65). Catalysed by bile acid-CoA:amino acid N-acyltransferase: 142088286.
* 3-Sulfino-L-alanine => Hypotaurine. 3-Sulfino-L-alanine <=> Hypotaurine + CO2 (R02466, EC 4.1.1.15, 4.1.1.29). Catalysed by glutamate decarboxylase: GAD2, GAD1; sulfinoalanine decarboxylase / aspartate 1-decarboxylase: GADL1.
* Hypotaurine => Taurine. Hypotaurine + NADPH + H+ + Oxygen <=> Taurine + NADP+ + H2O (R12959, EC 1.8.1.-). Catalysed by dimethylaniline monooxygenase (N-oxide forming) / hypotaurine monooxygenase: 142085091, 142085092, 142085103, 142085104, 142085105.
* Cysteamine => Hypotaurine. Cysteamine + Oxygen <=> Hypotaurine (R02467, EC 1.13.11.19). Catalysed by cysteamine dioxygenase: ADO (142084116).
